A KEGG organism pathway
Organism: Brachybacterium avium (Prokaryotes > Bacteria > Actinomycetota > Brachybacterium)
Genes are placed on KEGG's reference pathway by orthology. The organism may not use every step.
Only part of this genome's gene assignments is listed here.

## Reactions
- dTDP-glucose => dTDP-4-oxo-6-deoxy-D-glucose. dTDP-glucose <=> dTDP-4-oxo-6-deoxy-D-glucose + H2O (R06513, EC 4.2.1.46). Catalysed by dTDP-glucose 4,6-dehydratase: rfbB (CFK39_09465).

Name of this pathway: Polyketide sugar unit biosynthesis - Brachybacterium avium
KEGG pathway brv00523
Class: Metabolism > Metabolism of terpenoids and polyketides

## Modules complete in this genome
- dTDP-L-Rha biosynthesis, Glc-1P => dTDP-L-Rha (M00793)
